L-ascorbate biosynthesis in Streptomyces malaysiense

Class: Cofactor biosynthesis. Proteins placed by automatic annotation (unreviewed entries).

Other members. Genes: VT52_032995 (A0A1J4PRI7)
